# Nucleotide metabolism > pyrimidines > de novo biosynthesis > UMP synthase

Organism: Populus trichocarpa
Source: MapMan bin assignment (PLAZA 5.0)

Genes assigned to this bin (3):
- LOC7487010 (uridine 5'-monophosphate synthase)
- LOC7460230 (uridine 5'-monophosphate synthase)
- LOC127905063 (uridine 5'-monophosphate synthase-like)

Identifier: 6.2.1.5
Parent bin: Nucleotide metabolism > pyrimidines > de novo biosynthesis
